TCA cycle in Campylobacter iguaniorum 1485E
Subsystem of EMBL GEMs Campylobacter iguaniorum 1485E, a genome-scale metabolic model of Campylobacter iguaniorum 1485E. It holds 4 reactions and 10 genes.
The model file names no subsystems; reactions are grouped by the subsystem or pathway that their identifiers have in BiGG, VMH, KEGG or MetaCyc, so a group may be only a fragment of its pathway.

1. 2-oxoglutarate synthase (rev) (OOR3r), EC 1.2.7.3
   2-Oxoglutarate + CoA + H+ + Oxidized ferredoxin → CO2 + Succinyl-CoA + Reduced ferredoxin  (cytosol)
   Genes: WP_038454138.1 and WP_038454140.1 and WP_038454141.1 and WP_038454142.1

2. Pyruvate carboxylase (PC), EC 6.4.1.1
   ATP + Bicarbonate + Pyruvate → ADP + H+ + Oxaloacetate + Phosphate  (cytosol)
   Genes: WP_038454310.1 or (WP_038454310.1 and WP_038454807.1)

3. FRD5, EC 1.3.99.1
   Fumarate + Menaquinol 6 → Succinate + Menaquinone 6  (cytosol)
   Genes: WP_038453409.1 and WP_038453411.1 and WP_038453413.1

4. MDH4, EC 1.1.99.16
   L-Malate + Menaquinone 6 → Oxaloacetate + Menaquinol 6  (cytosol)
   Genes: WP_038453778.1